# Other glycan degradation - Sylvia atricapilla (blackcap)
KEGG pathway sati00511
Organism: Sylvia atricapilla (blackcap) (Eukaryotes > Animals > Birds > Passeriformes)
Genes are placed on KEGG's reference pathway by orthology. The organism may not use every step.
Only part of this genome's gene assignments is listed here.
Class: Metabolism > Glycan biosynthesis and metabolism

[Genes]
MAN2C1 (136367217): alpha-mannosidase [K01191; EC 3.2.1.24]
MANBA (136360542): beta-mannosidase [K01192; EC 3.2.1.25]
136372958: lysosomal acid glucosylceramidase-like [K01201; EC 3.2.1.45]
FUCA2 (136359170): alpha-L-fucosidase [K01206; EC 3.2.1.51]
FUCA1 (136371400): alpha-L-fucosidase [K01206; EC 3.2.1.51]
ENGASE (136369403): mannosyl-glycoprotein endo-beta-N-acetylglucosaminidase [K01227; EC 3.2.1.96]
AGA (136360368): N4-(beta-N-acetylglucosaminyl)-L-asparaginase [K01444; EC 3.5.1.26]
GLB1 (136362536): beta-galactosidase [K12309; EC 3.2.1.23]
MAN2B2 (136360178): epididymis-specific alpha-mannosidase [K12312; EC 3.2.1.24]
NEU4 (136365561): sialidase-2/3/4 [K12357; EC 3.2.1.18]
NEU2 (136365610): sialidase-2/3/4 [K12357; EC 3.2.1.18]
NEU3 (136375304): sialidase-2/3/4 [K12357; EC 3.2.1.18]
HEXA (136367178): hexosaminidase [K12373; EC 3.2.1.52]
HEXB (136373970): hexosaminidase [K12373; EC 3.2.1.52]
136368009: hexosaminidase [K14459; EC 3.2.1.52]
HEXD (136369322): hexosaminidase [K14459; EC 3.2.1.52]
GBA2 (136374321): non-lysosomal glucosylceramidase [K17108; EC 3.2.1.45]
